Organism: Flavobacterium aurantiibacter. Proteins placed by automatic annotation (unreviewed entries).

Sub-pathway: AMP from IMP
Step 1 of 2: adenylosuccinate synthase (EC 6.3.4.4). Genes: purA (CHX27_04820, A0A255ZA77)
  IMP + L-aspartate + GTP = N(6)-(1,2-dicarboxyethyl)-AMP + GDP + phosphate + 2 H(+) [RHEA:15753]
Step 2 of 2: adenylosuccinate lyase (EC 4.3.2.2). Genes: CHX27_04475 (A0A256A022)
  (2S)-2-[5-amino-1-(5-phospho-beta-D-ribosyl)imidazole-4-carboxamido]succinate = 5-amino-1-(5-phospho-beta-D-ribosyl)imidazole-4-carboxamide + fumarate [RHEA:23920]
  N(6)-(1,2-dicarboxyethyl)-AMP = fumarate + AMP [RHEA:16853]

Pathway: AMP biosynthesis via de novo pathway (purine metabolism) in Flavobacterium aurantiibacter.
